Path2Models BMID000000141973: D-Alanine metabolism
Organism: Rickettsia parkeri (strain Portsmouth)
2 reactions and 2 genes.
The model assigns no subsystems; reactions are grouped by the KEGG pathway of their KEGG reaction, so a group may be only a fragment of its pathway. Arrows are two-way because the pipeline did not curate directions.

reaction | equation | compartment | EC | gene rule | PMID
D-alanine:D-alanine ligase (ADP-forming) | H(+) + D-alanyl-D-alanine + ADP + phosphate <=> 2 D-alanine zwitterion + ATP | intracellular | 6.3.2.4 | MC1_01870 | -
alanine racemase | D-alanine zwitterion <=> L-alanine zwitterion | intracellular | 5.1.1.1 | MC1_00720 | -

Genes: MC1_01870, MC1_00720